Organism: Homo sapiens

Components:
SNAP29 (Synaptosomal-associated protein 29, UniProt O95721)
STX1A (Syntaxin-1A, UniProt Q16623)
STXBP6 (Syntaxin-binding protein 6, UniProt Q8NFX7)

hu.MAP: huMAP3_06315.1
Evidence: machine learning method evidence used in automatic assertion (ECO:0008004)

Complex: Predicted complex SNAP29-STX1A-STXBP6
Complex Portal accession: CPX-11507